EMBL GEMs Thermomonas hydrothermalis DSM 14834: Glutamate metabolism
Organism: Thermomonas hydrothermalis DSM 14834
3 reactions and 3 genes.
The model file names no subsystems; reactions are grouped by the subsystem or pathway that their identifiers have in BiGG, VMH, KEGG or MetaCyc, so a group may be only a fragment of its pathway.

- ATP + L-Glutamate + Ammonium -> ADP + L-Glutamine + H+ + Phosphate in the cytosol. Glutamine synthetase (EC 6.3.1.2), encoded by WP_072755107.1.
- L-Glutamate + H+ -> 4-Aminobutanoate + CO2 in the cytosol. Glutamate Decarboxylase (EC 4.1.1.15), encoded by WP_072755522.1.
- L-Glutamate + H2O + NAD+ -> 2-Oxoglutarate + H+ + NADH + Ammonium in the cytosol. Glutamate dehydrogenase  NAD (EC 1.4.1.4), encoded by WP_072754965.1.